One subsystem of EMBL GEMs Rhodobacter aestuarii DSM 19945, a genome-scale metabolic model of Rhodobacter aestuarii DSM 19945: 5 reactions and 4 genes.
The model file names no subsystems; reactions are grouped by the subsystem or pathway that their identifiers have in BiGG, VMH, KEGG or MetaCyc, so a group may be only a fragment of its pathway.

1. Nicotinate-mononucleotide adenylyltransferase, EC 6.3.5.1
   ATP + Deamino-NAD+ + L-Glutamine + H2O => AMP + L-Glutamate + H+ + NAD+ + Diphosphate  (cytosol)
   Genes: WP_076484262.1

2. Nicotinamide ribonucleotide phosphohydrolase, EC 3.1.3.5
   H2O + NMN => Phosphate + N Ribosylnicotinamide C11H15N2O5  (cytosol)
   Genes: WP_076483094.1 or WP_076483670.1

3. Purine nucleoside phosphorylase, EC 2.4.2.1
   Phosphate + N Ribosylnicotinamide C11H15N2O5 <=> H+ + Nicotinamide + Alpha-D-Ribose 1-phosphate  (cytosol)
   Genes: WP_076485979.1

4. Nicotinate D-ribonucleotide synthase (ATP), EC 2.7.1.173
   ATP + Nicotinate D-ribonucleoside => ADP + H+ + Nicotinate D-ribonucleotide  (cytosol)
   Genes: WP_076483094.1 or WP_076483670.1

5. 5'-nucleotidase, EC 3.1.3.5
   H2O + Nicotinate D-ribonucleotide => Phosphate + Nicotinate D-ribonucleoside  (cytosol)

Genes: WP_076484262.1, WP_076483094.1, WP_076483670.1, WP_076485979.1

Subsystem: NAD Metabolism